One subsystem of AGORA2 Helicobacter hepaticus ATCC 51449, a genome-scale metabolic model of Helicobacter hepaticus ATCC 51449, version 2.01: 10 reactions and 8 genes.
Reactions are grouped by the subsystem they have in other AGORA2 strains.

reaction | equation | compartment | EC | gene rule | PMID
acyl-carrier protein synthase | apoprotein + Coenzyme A -> acyl carrier protein + proton + adenosine 3,5-bismonophosphate(4-) | cytoplasm | 2.7.8.7 | HH_RS07535 | -
3-methyl-2-oxobutanoate hydroxymethyltransferase | 3-methyl-2-oxobutanoate + Water + 5,10-Methylenetetrahydrofolate -> 2-Dehydropantoate + 5,6,7,8-Tetrahydrofolate | cytoplasm | 2.1.2.11 | HH_RS02540 | -
2 dehydropantoate 2 reductase | 2-Dehydropantoate + proton + Nicotinamide adenine dinucleotide phosphate - reduced <-> Nicotinamide adenine dinucleotide phosphate + (R)-Pantoate | cytoplasm | 1.1.1.169 | HH_RS05830 | -
pantothenate synthase | beta-alanine + ATP + (R)-Pantoate -> AMP + proton + (R)-Pantothenate + Diphosphate | cytoplasm | 6.3.2.1 | HH_RS00195 | -
Pantothenate Kinase | ATP + (R)-Pantothenate -> D-4-Phosphopantothenate + ADP + proton | cytoplasm | 2.7.1.33 | HH_RS00745 | -
Phosphopantothenate-Cysteine Ligase | D-4-Phosphopantothenate + ATP + L-cysteine -> N-((R)-4-Phosphopantothenoyl)-L-cysteine + AMP + proton + Diphosphate | cytoplasm | 6.3.2.-, 6.3.2.5 | HH_RS06455 | -
Phosphopantothenoylcysteine Decarboxylase | N-((R)-4-Phosphopantothenoyl)-L-cysteine + proton -> Carbon dioxide + Pantetheine 4-phosphate | cytoplasm | 4.1.1.36 | HH_RS06455 and HH_RS06455 | -
Phosphopantetheine Adenylyltransferase (Ec 2.7.7.3) | ATP + proton + Pantetheine 4-phosphate -> Dephospho-CoA + Diphosphate | cytoplasm | - | HH_RS06580 | -
Dephospho Coenzyme A Kinase | ATP + Dephospho-CoA -> ADP + Coenzyme A + proton | cytoplasm | 2.7.1.24 | HH_RS08215 | -
(R)-4-Phosphopantothenate:L-Cysteine Ligase Ec:6.3.2.5 | D-4-Phosphopantothenate + CTP + L-cysteine -> N-((R)-4-Phosphopantothenoyl)-L-cysteine + CMP + proton + Diphosphate | cytoplasm | 6.3.2.5 | HH_RS06455 | -

Subsystem: CoA synthesis